# Polyamine metabolism > spermidine biosynthesis > spermine synthase

Organism: Miscanthus sinensis
Source: MapMan bin assignment (PLAZA 5.0)

Genes assigned to this bin (3):
- Misin08G108200
- Misin18G145700
- Misin07G110000

Identifier: 8.2.3
Parent bin: Polyamine metabolism > spermidine biosynthesis
